One subsystem of EMBL GEMs cyanobacterium endosymbiont of Epithemia turgida isolate EtSB Lake Yunoko, a genome-scale metabolic model of cyanobacterium endosymbiont of Epithemia turgida isolate EtSB Lake Yunoko: 23 reactions.
The model file names no subsystems; reactions are grouped by the subsystem or pathway that their identifiers have in BiGG, VMH, KEGG or MetaCyc, so a group may be only a fragment of its pathway.

1. LalaDgluMdap (tripeptide) transport via diffusion (extracellular to periplasm)
   L-alanine-D-glutamate-meso-2,6-diaminoheptanedioate [extracellular space] <=> L-alanine-D-glutamate-meso-2,6-diaminoheptanedioate [periplasm]

2. GlcNAc-anhMurNAc transport via diffusion (extracellular to periplasm)
   N-Acetyl-D-glucosamine(anhydrous)N-Acetylmuramic acid [extracellular space] <=> N-Acetyl-D-glucosamine(anhydrous)N-Acetylmuramic acid [periplasm]

3. L-aspartate transport via diffusion (extracellular to periplasm)
   L-Aspartate [extracellular space] <=> L-Aspartate [periplasm]

4. Calcium (Ca+2) transport via diffusion (extracellular to periplasm), EC 3.6.3.8
   Calcium [extracellular space] <=> Calcium [periplasm]

5. Cobalt (Co+2) transport via diffusion (extracellular to periplasm)
   Co2+ [extracellular space] <=> Co2+ [periplasm]

6. Copper (Cu+2) transport via diffusion (extracellular to periplasm)
   Cu2+ [extracellular space] <=> Cu2+ [periplasm]

7. D-Alanine transport via diffusion (extracellular to periplasm)
   D-Alanine [extracellular space] <=> D-Alanine [periplasm]

8. Formaldehyde transport via diffusion (extracellular to periplasm)
   Formaldehyde [extracellular space] <=> Formaldehyde [periplasm]

9. Iron (II) transport via diffusion (extracellular to periplasm)
   Fe2+ [extracellular space] <=> Fe2+ [periplasm]

10. Iron (III) transport via diffusion (extracellular to periplasm)
   Fe3+ [extracellular space] <=> Fe3+ [periplasm]

11. D-glucose 1-phosphate transport via diffusion
   D-Glucose 1-phosphate [extracellular space] <=> D-Glucose 1-phosphate [periplasm]

12. D-galactose 1-phosphate transport via diffusion (extracellular to periplasm)
   Alpha-D-Galactose 1-phosphate [extracellular space] <=> Alpha-D-Galactose 1-phosphate [periplasm]

13. D-galactose transport via diffusion (extracellular to periplasm)
   D-Galactose [extracellular space] <=> D-Galactose [periplasm]

14. H2O transport via diffusion (extracellular to periplasm)
   H2O [extracellular space] <=> H2O [periplasm]
   Genes: none (spontaneous)

15. H2s transport via diffusion (extracellular to periplasm)
   Hydrogen sulfide [extracellular space] <=> Hydrogen sulfide [periplasm]

16. Potassium transport via diffusion (extracellular to periplasm)
   Potassium [extracellular space] <=> Potassium [periplasm]

17. L-leucine transport via diffusion (extracellular to periplasm)
   L-Leucine [extracellular space] <=> L-Leucine [periplasm]

18. Magnesium (Mg+2) transport via diffusion (extracellular to periplasm)
   Magnesium [extracellular space] <=> Magnesium [periplasm]

19. Ammonia transport via diffusion (extracellular to periplasm)
   Ammonium [extracellular space] <=> Ammonium [periplasm]
   Genes: none (spontaneous)

20. Nitrite transport via diffusion (extracellular to periplasm)
   Nitrite [extracellular space] <=> Nitrite [periplasm]

21. Putrescine transport via diffusion (extracellular to periplasm)
   Putrescine [extracellular space] <=> Putrescine [periplasm]

22. D-tartrate transport via diffusion (extracellular to periplasm)
   D-tartrate [extracellular space] <=> D-tartrate [periplasm]

23. L-valine transport via diffusion (extracellular to periplasm)
   L-Valine [extracellular space] <=> L-Valine [periplasm]

Subsystem: Transport, Outer Membrane Porin